Organism: Ferrimicrobium acidiphilum DSM 19497. Proteins placed by automatic annotation (unreviewed entries).

Sub-pathway: L-valine from pyruvate
Step 1 of 4: acetolactate synthase (EC 2.2.1.6). Genes: ilvB1 (FEAC_06130, A0A0D8FW45), ilvH (FEAC_06120, A0A0D8FWZ6)
  2 pyruvate + H(+) = (2S)-2-acetolactate + CO2 [RHEA:25249]
Step 2 of 4: ketol-acid reductoisomerase (NADP(+)) (EC 1.1.1.86); ketol-acid reductoisomerase [NAD(P)(+)] (EC 1.1.1.383). Genes: ilvC (FEAC_06110, A0A0D8FW30)
  (2R)-2,3-dihydroxy-3-methylbutanoate + NADP(+) = (2S)-2-acetolactate + NADPH + H(+) [RHEA:22068]
  (2R,3R)-2,3-dihydroxy-3-methylpentanoate + NADP(+) = (S)-2-ethyl-2-hydroxy-3-oxobutanoate + NADPH + H(+) [RHEA:13493]
Step 3 of 4: dihydroxy-acid dehydratase (EC 4.2.1.9). Genes: ilvD (FEAC_06140, A0A0D8FWM1)
  (2R)-2,3-dihydroxy-3-methylbutanoate = 3-methyl-2-oxobutanoate + H2O [RHEA:24809]
  (2R,3R)-2,3-dihydroxy-3-methylpentanoate = (S)-3-methyl-2-oxopentanoate + H2O [RHEA:27694]
Step 4 of 4: branched-chain-amino-acid transaminase (EC 2.6.1.42). Genes: ilvE2 (FEAC_06050, A0A0D8FYL4)
  L-valine + 2-oxoglutarate = 3-methyl-2-oxobutanoate + L-glutamate [RHEA:24813]
  L-leucine + 2-oxoglutarate = 4-methyl-2-oxopentanoate + L-glutamate [RHEA:18321]
  L-isoleucine + 2-oxoglutarate = (S)-3-methyl-2-oxopentanoate + L-glutamate [RHEA:24801]

Pathway: L-valine biosynthesis (amino-acid biosynthesis) in Ferrimicrobium acidiphilum DSM 19497.
